Pathway: Cobalamin transport and metabolism - Yoonia vestfoldensis
KEGG pathway lvs04980
Organism: Yoonia vestfoldensis (Prokaryotes > Bacteria > Alphaproteobacteria > Yoonia)
Projected from a reference pathway through KEGG orthologs, so not all of it need apply to this organism.
Class: Organismal Systems > Digestive system

## Interactions and regulation (reference wiring, genes placed by orthology)
  yvqK activates Cob(II)alamin by binding.
  Cobamide coenzyme activates scpA.
  Cobamide coenzyme binds LOKVESSMR4R_00487 [MMAA].
  LOKVESSMR4R_00487 [MMAA] binds scpA.

## Genes
  yvqK (LOKVESSMR4R_00213): cob(I)yrinic acid a,c-diamide adenosyltransferase [K00798; EC 2.5.1.17]
  LOKVESSMR4R_00487: putative GTPase [K07588; EC 3.6.5.-]
  scpA (LOKVESSMR4R_02126): methylmalonyl-CoA mutase [K01847; EC 5.4.99.2]
  acsE (LOKVESSMR4R_01304): 5-methyltetrahydrofolate:corrinoid/iron-sulfur protein co-methyltransferase [K00548; EC 2.1.1.13]
  yitJ (LOKVESSMR4R_01327): bifunctional homocysteine S-methyltransferase/5,10-methylenetetrahydrofolate reductase [K00548; EC 2.1.1.13]
  metH (LOKVESSMR4R_02621): methionine synthase [K00548; EC 2.1.1.13]
